Cell cycle organisation > mitosis and meiosis > meiotic recombination > meiotic double strand break initiation > meiotic topoisomerase-VI complex > accessory component MIDGET
Lupinus albus, MapMan bin assignment (PLAZA 5.0)

Identifier: 13.3.5.2.1.3
Parent bin: Cell cycle organisation > mitosis and meiosis > meiotic recombination > meiotic double strand break initiation > meiotic topoisomerase-VI complex

Genes assigned to this bin (1):
- Lalb_Chr23g0272041
